One subsystem of Aeromonas_bestiarum_S14_bc14_testmultiplegenomes (TheMEMOLab/SalmonMicrobialGenomeAtlas_SMGA), a genome-scale metabolic model of Aeromonas bestiarum: 152 reactions and 29 genes (part 1 of 2).

- 1,2-Diacyl-sn-glycerol (didodecanoyl, n-C12:0) + ATP -> ADP + H+ + 1,2-didodecanoyl-sn-glycerol 3-phosphate in the cytosol. diacylglycerol kinase (n-C12:0), encoded by Aeromonas_bestiarum_S14_bc14__testmultiplegenomes.RAST.CDS.3402.
- CTP + H+ + 1,2-didodecanoyl-sn-glycerol 3-phosphate -> CDP-1,2-didodecanoylglycerol + Diphosphate in the cytosol. CDP-diacylglycerol synthetase (n-C12:0) (EC 2.7.7.41), encoded by Aeromonas_bestiarum_S14_bc14__testmultiplegenomes.RAST.CDS.1763.
- CDP-1,2-didodecanoylglycerol + Glycerol 3-phosphate -> CMP + H+ + Phosphatidylglycerophosphate (didodecanoyl, n-C12:0) in the cytosol. Phosphatidylglycerol synthase (n-C12:0) (EC 2.7.8.5), encoded by Aeromonas_bestiarum_S14_bc14__testmultiplegenomes.RAST.CDS.3494.
- H2O + Phosphatidylglycerophosphate (didodecanoyl, n-C12:0) -> Phosphatidylglycerol (didodecanoyl, n-C12:0) + phosphate in the cytosol. phosphatidylglycerol phosphate phosphatase (n-C14:0) (EC 3.1.3.27), encoded by Aeromonas_bestiarum_S14_bc14__testmultiplegenomes.RAST.CDS.4048 or Aeromonas_bestiarum_S14_bc14__testmultiplegenomes.RAST.CDS.3344.
- CDP-1,2-didodecanoylglycerol + L-serine -> CMP + H+ + phosphatidylserine (didodecanoyl, n-C12:0) in the cytosol. Phosphatidylserine syntase (n-C12:0) (EC 2.7.8.8), encoded by Aeromonas_bestiarum_S14_bc14__testmultiplegenomes.RAST.CDS.782.
- H+ + phosphatidylserine (didodecanoyl, n-C12:0) -> CO2 + phosphatidylethanolamine (didodecanoyl, n-C12:0) in the cytosol. Phosphatidylserine decarboxylase (n-C12:0) (EC 4.1.1.65), encoded by Aeromonas_bestiarum_S14_bc14__testmultiplegenomes.RAST.CDS.4181 or Aeromonas_bestiarum_S14_bc14__testmultiplegenomes.RAST.CDS.334.
- 1,2-Diacyl-sn-glycerol (ditetradecanoyl, n-C14:0) + ATP -> ADP + H+ + 1,2-ditetradecanoyl-sn-glycerol 3-phosphate in the cytosol. diacylglycerol kinase (n-C14:0), encoded by Aeromonas_bestiarum_S14_bc14__testmultiplegenomes.RAST.CDS.3402.
- CTP + H+ + 1,2-ditetradecanoyl-sn-glycerol 3-phosphate -> CDP-1,2-ditetradecanoylglycerol + Diphosphate in the cytosol. CDP-diacylglycerol synthetase (n-C14:0) (EC 2.7.7.41), encoded by Aeromonas_bestiarum_S14_bc14__testmultiplegenomes.RAST.CDS.1763.
- CDP-1,2-ditetradecanoylglycerol + Glycerol 3-phosphate -> CMP + H+ + Phosphatidylglycerophosphate (ditetradecanoyl, n-C14:0) in the cytosol. Phosphatidylglycerol synthase (n-C14:0), encoded by Aeromonas_bestiarum_S14_bc14__testmultiplegenomes.RAST.CDS.3494.
- H2O + Phosphatidylglycerophosphate (ditetradecanoyl, n-C14:0) -> Phosphatidylglycerol (ditetradecanoyl, n-C14:0) + phosphate in the cytosol. phosphatidylglycerol phosphate phosphatase (n-C14:0), encoded by Aeromonas_bestiarum_S14_bc14__testmultiplegenomes.RAST.CDS.4048 or Aeromonas_bestiarum_S14_bc14__testmultiplegenomes.RAST.CDS.3344.
- CDP-1,2-ditetradecanoylglycerol + L-serine -> CMP + H+ + phosphatidylserine (ditetradecanoyl, n-C14:0) in the cytosol. Phosphatidylserine syntase (n-C14:0), encoded by Aeromonas_bestiarum_S14_bc14__testmultiplegenomes.RAST.CDS.782.
- H+ + phosphatidylserine (ditetradecanoyl, n-C14:0) -> CO2 + phosphatidylethanolamine (ditetradecanoyl, n-C14:0) in the cytosol. Phosphatidylserine decarboxylase (n-C14:0), encoded by Aeromonas_bestiarum_S14_bc14__testmultiplegenomes.RAST.CDS.4181 or Aeromonas_bestiarum_S14_bc14__testmultiplegenomes.RAST.CDS.334.
- 1,2-Diacyl-sn-glycerol (ditetradec-7-enoyl, n-C14:1) + ATP -> ADP + H+ + 1,2-ditetradec-7-enoyl-sn-glycerol 3-phosphate in the cytosol. diacylglycerol kinase (n-C14:1), encoded by Aeromonas_bestiarum_S14_bc14__testmultiplegenomes.RAST.CDS.3402.
- CTP + H+ + 1,2-ditetradec-7-enoyl-sn-glycerol 3-phosphate -> CDP-1,2-ditetradec-7-enoylglycerol + Diphosphate in the cytosol. CDP-diacylglycerol synthetase (n-C14:1) (EC 2.7.7.41), encoded by Aeromonas_bestiarum_S14_bc14__testmultiplegenomes.RAST.CDS.1763.
- CDP-1,2-ditetradec-7-enoylglycerol + Glycerol 3-phosphate -> CMP + H+ + Phosphatidylglycerophosphate (ditetradec-7-enoyl, n-C14:1) in the cytosol. Phosphatidylglycerol synthase (n-C14:1), encoded by Aeromonas_bestiarum_S14_bc14__testmultiplegenomes.RAST.CDS.3494.
- H2O + Phosphatidylglycerophosphate (ditetradec-7-enoyl, n-C14:1) -> Phosphatidylglycerol (ditetradec-7-enoyl, n-C14:1) + phosphate in the cytosol. phosphatidylglycerol phosphate phosphatase (n-C14:1), encoded by Aeromonas_bestiarum_S14_bc14__testmultiplegenomes.RAST.CDS.4048 or Aeromonas_bestiarum_S14_bc14__testmultiplegenomes.RAST.CDS.3344.
- CDP-1,2-ditetradec-7-enoylglycerol + L-serine -> CMP + H+ + phosphatidylserine (ditetradec-7-enoyl, n-C14:1) in the cytosol. Phosphatidylserine syntase (n-C14:1), encoded by Aeromonas_bestiarum_S14_bc14__testmultiplegenomes.RAST.CDS.782.
- H+ + phosphatidylserine (ditetradec-7-enoyl, n-C14:1) -> CO2 + phosphatidylethanolamine (ditetradec-7-enoyl, n-C14:1) in the cytosol. Phosphatidylserine decarboxylase (n-C14:1), encoded by Aeromonas_bestiarum_S14_bc14__testmultiplegenomes.RAST.CDS.334 or Aeromonas_bestiarum_S14_bc14__testmultiplegenomes.RAST.CDS.4181.
- 1,2-Diacyl-sn-glycerol (dihexadecanoyl, n-C16:0) + ATP -> ADP + H+ + 1,2-dihexadecanoyl-sn-glycerol 3-phosphate in the cytosol. diacylglycerol kinase (n-C16:0) (EC 2.7.1.107), encoded by Aeromonas_bestiarum_S14_bc14__testmultiplegenomes.RAST.CDS.3402.
- CTP + H+ + 1,2-dihexadecanoyl-sn-glycerol 3-phosphate -> CDP-1,2-dihexadecanoylglycerol + Diphosphate in the cytosol. CDP-diacylglycerol synthetase (n-C16:0) (EC 2.7.7.41), encoded by Aeromonas_bestiarum_S14_bc14__testmultiplegenomes.RAST.CDS.1763.
- CDP-1,2-dihexadecanoylglycerol + Glycerol 3-phosphate -> CMP + H+ + Phosphatidylglycerophosphate (dihexadecanoyl, n-C16:0) in the cytosol. Phosphatidylglycerol synthase (n-C16:0) (EC 2.7.8.5), encoded by Aeromonas_bestiarum_S14_bc14__testmultiplegenomes.RAST.CDS.3494.
- H2O + Phosphatidylglycerophosphate (dihexadecanoyl, n-C16:0) -> Phosphatidylglycerol (dihexadecanoyl, n-C16:0) + phosphate in the cytosol. phosphatidylglycerol phosphate phosphatase (n-C16:0) (EC 3.1.3.27), encoded by Aeromonas_bestiarum_S14_bc14__testmultiplegenomes.RAST.CDS.4048 or Aeromonas_bestiarum_S14_bc14__testmultiplegenomes.RAST.CDS.3344.
- CDP-1,2-dihexadecanoylglycerol + L-serine -> CMP + H+ + phosphatidylserine (dihexadecanoyl, n-C16:0) in the cytosol. Phosphatidylserine syntase (n-C16:0) (EC 2.7.8.8), encoded by Aeromonas_bestiarum_S14_bc14__testmultiplegenomes.RAST.CDS.782.
- H+ + phosphatidylserine (dihexadecanoyl, n-C16:0) -> CO2 + phosphatidylethanolamine (dihexadecanoyl, n-C16:0) in the cytosol. Phosphatidylserine decarboxylase (n-C16:0) (EC 4.1.1.65), encoded by Aeromonas_bestiarum_S14_bc14__testmultiplegenomes.RAST.CDS.334 or Aeromonas_bestiarum_S14_bc14__testmultiplegenomes.RAST.CDS.4181.
- 1,2-Diacyl-sn-glycerol (dihexadec-9-enoyl, n-C16:1) + ATP -> ADP + H+ + 1,2-dihexadec-9-enoyl-sn-glycerol 3-phosphate in the cytosol. diacylglycerol kinase (n-C16:1), encoded by Aeromonas_bestiarum_S14_bc14__testmultiplegenomes.RAST.CDS.3402.
- CTP + H+ + 1,2-dihexadec-9-enoyl-sn-glycerol 3-phosphate -> CDP-1,2-dihexadec-9-enoylglycerol + Diphosphate in the cytosol. CDP-diacylglycerol synthetase (n-C16:1) (EC 2.7.7.41), encoded by Aeromonas_bestiarum_S14_bc14__testmultiplegenomes.RAST.CDS.1763.
- CDP-1,2-dihexadec-9-enoylglycerol + Glycerol 3-phosphate -> CMP + H+ + Phosphatidylglycerophosphate (dihexadec-9-enoyl, n-C16:1) in the cytosol. Phosphatidylglycerol synthase (n-C16:1) (EC 2.7.8.5), encoded by Aeromonas_bestiarum_S14_bc14__testmultiplegenomes.RAST.CDS.3494.
- H2O + Phosphatidylglycerophosphate (dihexadec-9-enoyl, n-C16:1) -> Phosphatidylglycerol (dihexadec-9-enoyl, n-C16:1) + phosphate in the cytosol. phosphatidylglycerol phosphate phosphatase (n-C16:1) (EC 3.1.3.27), encoded by Aeromonas_bestiarum_S14_bc14__testmultiplegenomes.RAST.CDS.4048 or Aeromonas_bestiarum_S14_bc14__testmultiplegenomes.RAST.CDS.3344.
- CDP-1,2-dihexadec-9-enoylglycerol + L-serine -> CMP + H+ + phosphatidylserine (dihexadec-9-enoyl, n-C16:1) in the cytosol. Phosphatidylserine syntase (n-C16:1) (EC 2.7.8.8), encoded by Aeromonas_bestiarum_S14_bc14__testmultiplegenomes.RAST.CDS.782.
- H+ + phosphatidylserine (dihexadec-9-enoyl, n-C16:1) -> CO2 + phosphatidylethanolamine (dihexadec-9enoyl, n-C16:1) in the cytosol. Phosphatidylserine decarboxylase (n-C16:1) (EC 4.1.1.65), encoded by Aeromonas_bestiarum_S14_bc14__testmultiplegenomes.RAST.CDS.4181 or Aeromonas_bestiarum_S14_bc14__testmultiplegenomes.RAST.CDS.334.
- 1,2-Diacyl-sn-glycerol (dioctadecanoyl, n-C18:0) + ATP -> ADP + H+ + 1,2-dioctadecanoyl-sn-glycerol 3-phosphate in the cytosol. diacylglycerol kinase (n-C18:0), encoded by Aeromonas_bestiarum_S14_bc14__testmultiplegenomes.RAST.CDS.3402.
- CTP + H+ + 1,2-dioctadecanoyl-sn-glycerol 3-phosphate -> CDP-1,2-dioctadecanoylglycerol + Diphosphate in the cytosol. CDP-diacylglycerol synthetase (n-C18:0) (EC 2.7.7.41), encoded by Aeromonas_bestiarum_S14_bc14__testmultiplegenomes.RAST.CDS.1763.
- CDP-1,2-dioctadecanoylglycerol + Glycerol 3-phosphate -> CMP + H+ + Phosphatidylglycerophosphate (dioctadecanoyl, n-C18:0) in the cytosol. Phosphatidylglycerol synthase (n-C18:0) (EC 2.7.8.5), encoded by Aeromonas_bestiarum_S14_bc14__testmultiplegenomes.RAST.CDS.3494.
- H2O + Phosphatidylglycerophosphate (dioctadecanoyl, n-C18:0) -> Phosphatidylglycerol (dioctadecanoyl, n-C18:0) + phosphate in the cytosol. phosphatidylglycerol phosphate phosphatase (n-C18:0) (EC 3.1.3.27), encoded by Aeromonas_bestiarum_S14_bc14__testmultiplegenomes.RAST.CDS.4048 or Aeromonas_bestiarum_S14_bc14__testmultiplegenomes.RAST.CDS.3344.
- 2 Phosphatidylglycerol (dioctadecanoyl, n-C18:0) <-> cardiolipin (tetraoctadecanoyl, n-C18:0) + Glycerol in the cytosol. stearoyl-cardiolipin synthase, no gene assigned.
- Glycerol + NAD+ -> glycerone + H+ + NADH in the cytosol. Glycerol dehydrogenase (EC 1.1.1.6), encoded by Aeromonas_bestiarum_S14_bc14__testmultiplegenomes.RAST.CDS.263 or Aeromonas_bestiarum_S14_bc14__testmultiplegenomes.RAST.CDS.3002.
- ATP + Glycerol -> ADP + Glycerol 3-phosphate + H+ in the cytosol. Glycerol Kinase (EC 2.7.1.30), encoded by Aeromonas_bestiarum_S14_bc14__testmultiplegenomes.RAST.CDS.2316.
- Dodecanoyl-ACP (n-C12:0ACP) + Glycerol 3-phosphate -> 1-acyl-sn-glycerol 3-phosphate(2-) + acyl carrier protein in the cytosol. glycerol-3-phosphate acyltransferase (C12:0) (EC 2.3.1.15), encoded by Aeromonas_bestiarum_S14_bc14__testmultiplegenomes.RAST.CDS.681 or (Aeromonas_bestiarum_S14_bc14__testmultiplegenomes.RAST.CDS.4125 or Aeromonas_bestiarum_S14_bc14__testmultiplegenomes.RAST.CDS.4126 or Aeromonas_bestiarum_S14_bc14__testmultiplegenomes.RAST.CDS.2841).
- 1-acyl-sn-glycerol 3-phosphate(2-) + H2O -> laurate + Glycerol 3-phosphate + H+ in the cytosol. Lysophospholipase L1 (2-acylglycerophosphotidate, n-C12:0), encoded by Aeromonas_bestiarum_S14_bc14__testmultiplegenomes.RAST.CDS.3395 or Aeromonas_bestiarum_S14_bc14__testmultiplegenomes.RAST.CDS.609.
- Glycerol 3-phosphate + Myristoyl-ACP (n-C14:0ACP) -> 1-tetradecanoyl-sn-glycerol 3-phosphate + acyl carrier protein in the cytosol. glycerol-3-phosphate acyltransferase (C14:0) (EC 2.3.1.15), encoded by Aeromonas_bestiarum_S14_bc14__testmultiplegenomes.RAST.CDS.681.
- 1-tetradecanoyl-sn-glycerol 3-phosphate + Myristoyl-ACP (n-C14:0ACP) -> acyl carrier protein + 1,2-ditetradecanoyl-sn-glycerol 3-phosphate in the cytosol. 1-tetradecanoyl-sn-glycerol 3-phosphate O-acyltransferase (n-C14:0) (EC 2.3.1.51), encoded by Aeromonas_bestiarum_S14_bc14__testmultiplegenomes.RAST.CDS.4481.
- CoA + Palmitoyl-ACP (n-C16:0ACP) <-> acyl carrier protein + Palmitoyl-CoA (n-C16:0CoA) in the cytosol. hexadecanoyl-ACP[acyl-carrier-protein] transferase, encoded by Aeromonas_bestiarum_S14_bc14__testmultiplegenomes.RAST.CDS.2839.
- CoA + Octadecanoyl-ACP (n-C18:0ACP) <-> acyl carrier protein + Stearoyl-CoA (n-C18:0CoA) in the cytosol. stearyl-ACP[acyl-carrier-protein] transferase, encoded by Aeromonas_bestiarum_S14_bc14__testmultiplegenomes.RAST.CDS.2839.
- CoA + Myristoyl-ACP (n-C14:0ACP) <-> acyl carrier protein + Tetradecanoyl-CoA (n-C14:0CoA) in the cytosol. tetradecanoyl-ACP[acyl-carrier-protein] transferase, encoded by Aeromonas_bestiarum_S14_bc14__testmultiplegenomes.RAST.CDS.2839.
- 1-tetradecanoyl-sn-glycerol 3-phosphate + H2O -> Glycerol 3-phosphate + H+ + tetradecanoate (n-C14:0) in the cytosol. Lysophospholipase L1 (2-acylglycerophosphotidate, n-C14:0), encoded by Aeromonas_bestiarum_S14_bc14__testmultiplegenomes.RAST.CDS.3395 or Aeromonas_bestiarum_S14_bc14__testmultiplegenomes.RAST.CDS.609.
- Glycerol 3-phosphate + cis-tetradec-7-enoyl-[acyl-carrier protein] (n-C14:1) -> 1-tetradec-7-enoyl-sn-glycerol 3-phosphate + acyl carrier protein in the cytosol. glycerol-3-phosphate acyltransferase (C14:1) (EC 2.3.1.15), encoded by Aeromonas_bestiarum_S14_bc14__testmultiplegenomes.RAST.CDS.681 or (Aeromonas_bestiarum_S14_bc14__testmultiplegenomes.RAST.CDS.4125 or Aeromonas_bestiarum_S14_bc14__testmultiplegenomes.RAST.CDS.4126 or Aeromonas_bestiarum_S14_bc14__testmultiplegenomes.RAST.CDS.2841).
- 1-tetradec-7-enoyl-sn-glycerol 3-phosphate + H2O -> Glycerol 3-phosphate + H+ + tetradecenoate (n-C14:1) in the cytosol. Lysophospholipase L1 (2-acylglycerophosphotidate, n-C14:1), encoded by Aeromonas_bestiarum_S14_bc14__testmultiplegenomes.RAST.CDS.3395 or Aeromonas_bestiarum_S14_bc14__testmultiplegenomes.RAST.CDS.609.
- Glycerol 3-phosphate + Palmitoyl-ACP (n-C16:0ACP) -> 1-hexadecanoyl-sn-glycerol 3-phosphate + acyl carrier protein in the cytosol. glycerol-3-phosphate acyltransferase (C16:0) (EC 2.3.1.15), encoded by Aeromonas_bestiarum_S14_bc14__testmultiplegenomes.RAST.CDS.681 or (Aeromonas_bestiarum_S14_bc14__testmultiplegenomes.RAST.CDS.2841 or Aeromonas_bestiarum_S14_bc14__testmultiplegenomes.RAST.CDS.4125 or Aeromonas_bestiarum_S14_bc14__testmultiplegenomes.RAST.CDS.4126).
- 1-hexadecanoyl-sn-glycerol 3-phosphate + H2O -> Glycerol 3-phosphate + H+ + Hexadecanoate (n-C16:0) in the cytosol. Lysophospholipase L1 (2-acylglycerophosphotidate, n-C16:0), encoded by Aeromonas_bestiarum_S14_bc14__testmultiplegenomes.RAST.CDS.3395 or Aeromonas_bestiarum_S14_bc14__testmultiplegenomes.RAST.CDS.609.
- Glycerol 3-phosphate + cis-hexadec-9-enoyl-[acyl-carrier protein] (n-C16:1) -> 1-hexadec-9-enoyl-sn-glycerol 3-phosphate + acyl carrier protein in the cytosol. glycerol-3-phosphate acyltransferase (C16:1) (EC 2.3.1.15), encoded by Aeromonas_bestiarum_S14_bc14__testmultiplegenomes.RAST.CDS.681.
- 1-hexadec-9-enoyl-sn-glycerol 3-phosphate + H2O -> Glycerol 3-phosphate + H+ + Hexadecenoate (n-C16:1) in the cytosol. Lysophospholipase L1 (2-acylglycerophosphotidate, n-C16:1), encoded by Aeromonas_bestiarum_S14_bc14__testmultiplegenomes.RAST.CDS.3395 or Aeromonas_bestiarum_S14_bc14__testmultiplegenomes.RAST.CDS.609.
- Glycerol 3-phosphate + Octadecanoyl-ACP (n-C18:0ACP) -> 1-octadecanoyl-sn-glycerol 3-phosphate + acyl carrier protein in the cytosol. glycerol-3-phosphate acyltransferase (C18:0) (EC 2.3.1.15), encoded by Aeromonas_bestiarum_S14_bc14__testmultiplegenomes.RAST.CDS.681.
- 1-octadecanoyl-sn-glycerol 3-phosphate + Octadecanoyl-ACP (n-C18:0ACP) -> acyl carrier protein + 1,2-dioctadecanoyl-sn-glycerol 3-phosphate in the cytosol. 1-octadecanoyl-sn-glycerol 3-phosphate O-acyltransferase (n-C18:0) (EC 2.3.1.51), no gene assigned.
- 1-octadecanoyl-sn-glycerol 3-phosphate + H2O -> Glycerol 3-phosphate + H+ + octadecanoate (n-C18:0) in the cytosol. Lysophospholipase L1 (2-acylglycerophosphotidate, n-C18:0), encoded by Aeromonas_bestiarum_S14_bc14__testmultiplegenomes.RAST.CDS.3395 or Aeromonas_bestiarum_S14_bc14__testmultiplegenomes.RAST.CDS.609.
- Glycerol 3-phosphate + cis-octadec-11-enoyl-[acyl-carrier protein] (n-C18:1) -> 1-octadec-11-enoyl-sn-glycerol 3-phosphate + acyl carrier protein in the cytosol. glycerol-3-phosphate acyltransferase (C18:1) (EC 2.3.1.15), encoded by Aeromonas_bestiarum_S14_bc14__testmultiplegenomes.RAST.CDS.681.
- 1-octadec-11-enoyl-sn-glycerol 3-phosphate + cis-octadec-11-enoyl-[acyl-carrier protein] (n-C18:1) -> acyl carrier protein + 1,2-dioctadec-11-enoyl-sn-glycerol 3-phosphate in the cytosol. 1-octadec-7-enoyl-sn-glycerol 3-phosphate O-acyltransferase (n-C18:1) (EC 2.3.1.51), encoded by Aeromonas_bestiarum_S14_bc14__testmultiplegenomes.RAST.CDS.4481.
- CTP + H+ + 1,2-dioctadec-11-enoyl-sn-glycerol 3-phosphate -> CDP-1,2-dioctadec-11-enoylglycerol + Diphosphate in the cytosol. CDP-diacylglycerol synthetase (n-C18:1) (EC 2.7.7.41), encoded by Aeromonas_bestiarum_S14_bc14__testmultiplegenomes.RAST.CDS.1763.
- CDP-1,2-dioctadec-11-enoylglycerol + Glycerol 3-phosphate -> CMP + H+ + Phosphatidylglycerophosphate (dioctadec-11-enoyl, n-C18:1) in the cytosol. Phosphatidylglycerol synthase (n-C18:1) (EC 2.7.8.5), encoded by Aeromonas_bestiarum_S14_bc14__testmultiplegenomes.RAST.CDS.3494.
- H2O + Phosphatidylglycerophosphate (dioctadec-11-enoyl, n-C18:1) -> Phosphatidylglycerol (dioctadec-11-enoyl, n-C18:1) + phosphate in the cytosol. phosphatidylglycerol phosphate phosphatase (n-C18:1) (EC 3.1.3.27), encoded by Aeromonas_bestiarum_S14_bc14__testmultiplegenomes.RAST.CDS.4048 or Aeromonas_bestiarum_S14_bc14__testmultiplegenomes.RAST.CDS.3344.
- CDP-1,2-dioctadec-11-enoylglycerol + L-serine -> CMP + H+ + phosphatidylserine (dioctadec-11-enoyl, n-C18:1) in the cytosol. Phosphatidylserine syntase (n-C18:1) (EC 2.7.8.8), encoded by Aeromonas_bestiarum_S14_bc14__testmultiplegenomes.RAST.CDS.782.
- H+ + phosphatidylserine (dioctadec-11-enoyl, n-C18:1) -> CO2 + phosphatidylethanolamine (dioctadec-11-enoyl, n-C18:1) in the cytosol. Phosphatidylserine decarboxylase (n-C18:1) (EC 4.1.1.65), encoded by Aeromonas_bestiarum_S14_bc14__testmultiplegenomes.RAST.CDS.4181 or Aeromonas_bestiarum_S14_bc14__testmultiplegenomes.RAST.CDS.334.
- 1-octadec-11-enoyl-sn-glycerol 3-phosphate + H2O -> Glycerol 3-phosphate + H+ + octadecenoate (n-C18:1) in the cytosol. Lysophospholipase L1 (2-acylglycerophosphotidate, n-C18:1), encoded by Aeromonas_bestiarum_S14_bc14__testmultiplegenomes.RAST.CDS.3395 or Aeromonas_bestiarum_S14_bc14__testmultiplegenomes.RAST.CDS.609.
- fa4coa,Anteiso-C15:0 CoA Anteisopentadecanoyl-CoA + Glycerol 3-phosphate + H+ -> 1-anteisopentadecanoyl-sn-glycerol 3-phosphate (12-methyl-tetradecanoyl, anteiso-C15) + CoA in the cytosol. anteisopentadecanoyl-glycerol-3-phosphate O-acyltransferase, encoded by Aeromonas_bestiarum_S14_bc14__testmultiplegenomes.RAST.CDS.681.
- fa12coa,Anteiso-C17:0 CoA Anteisoheptadecanoyl-CoA + Glycerol 3-phosphate -> 1-anteisoheptadecanoyl-sn-glycerol 3-phosphate (14-methyl-hexadecanoyl, anteiso-C17) + CoA in the cytosol. anteisoheptadecanoyl-glycerol-3-phosphate O-acyltransferase, encoded by Aeromonas_bestiarum_S14_bc14__testmultiplegenomes.RAST.CDS.681.
- Glycerol 3-phosphate + H+ + fa1coa,Iso-C14:0 CoA Isotetradecanoyl-CoA -> 1-isotetradecanoyl-sn-glycerol 3-phosphate (12-methyl-tridecanoyl, iso-C14) + CoA in the cytosol. isotetradecanoyl-glycerol-3-phosphate O-acyltransferase, encoded by Aeromonas_bestiarum_S14_bc14__testmultiplegenomes.RAST.CDS.681.
- Glycerol 3-phosphate + H+ + fa3coa,Iso-C15:0 CoA Isopentadecanoyl-CoA -> 1-isopentadecanoyl-sn-glycerol 3-phosphate (13-methyl-tetradecanoyl, iso-C15) + CoA in the cytosol. isopentadecanoyl-glycerol-3-phosphate O-acyltransferase, encoded by Aeromonas_bestiarum_S14_bc14__testmultiplegenomes.RAST.CDS.681.
- Glycerol 3-phosphate + H+ + fa6coa,Iso-C16:0 CoA Isohexadecanoyl-CoA -> 1-isohexadecanoyl-sn-glycerol 3-phosphate (14-methyl-pentadecanoyl, iso-C16) + CoA in the cytosol. isohexadecanoyl-glycerol-3-phosphate O-acyltransferase, encoded by Aeromonas_bestiarum_S14_bc14__testmultiplegenomes.RAST.CDS.681.
- Glycerol 3-phosphate + fa11coa, Iso-C17:0 CoA Isoheptadecanoyl-CoA -> 1-isoheptadecanoyl-sn-glycerol 3-phosphate (15-methyl-hexadecanoyl, iso-C17) + CoA in the cytosol. isoheptadecanoyl-glycerol-3-phosphate O-acyltransferase, encoded by Aeromonas_bestiarum_S14_bc14__testmultiplegenomes.RAST.CDS.681.
- Glycerol 3-phosphate + NAD+ <-> Dihydroxyacetone phosphate + H+ + NADH in the cytosol. Glycerol-3-Phosphate Dehydrogenase (NAD) (EC 1.1.1.8, 1.1.1.94), encoded by Aeromonas_bestiarum_S14_bc14__testmultiplegenomes.RAST.CDS.793.
- Dihydroxyacetone phosphate + H2O -> glycerone + phosphate in the cytosol. Alkaline Phosphatase (EC 3.1.3, 3.1.3.1, 3.1.3.2), encoded by Aeromonas_bestiarum_S14_bc14__testmultiplegenomes.RAST.CDS.3514 or Aeromonas_bestiarum_S14_bc14__testmultiplegenomes.RAST.CDS.3515.
- Glycerol 3-phosphate + NADP+ -> Dihydroxyacetone phosphate + H+ + NADPH in the cytosol. glycerol-3-phosphate dehydrogenase (NADP) (EC 1.1.1.94), encoded by Aeromonas_bestiarum_S14_bc14__testmultiplegenomes.RAST.CDS.793.
- Glycerol 3-phosphate + Ubiquinone-8 -> Dihydroxyacetone phosphate + Ubiquinol-8 in the cytosol. glycerol-3-phosphate dehydrogenase (ubiquinone-8), encoded by Aeromonas_bestiarum_S14_bc14__testmultiplegenomes.RAST.CDS.2320 or Aeromonas_bestiarum_S14_bc14__testmultiplegenomes.RAST.CDS.3048 or (Aeromonas_bestiarum_S14_bc14__testmultiplegenomes.RAST.CDS.3047 and Aeromonas_bestiarum_S14_bc14__testmultiplegenomes.RAST.CDS.3046).
- Glycerol 3-phosphate + Menaquinone 8 -> Dihydroxyacetone phosphate + Menaquinol 8 in the cytosol. glycerol-3-phosphate dehydrogenase (menaquinone-8), encoded by Aeromonas_bestiarum_S14_bc14__testmultiplegenomes.RAST.CDS.2320 or (Aeromonas_bestiarum_S14_bc14__testmultiplegenomes.RAST.CDS.3046 and Aeromonas_bestiarum_S14_bc14__testmultiplegenomes.RAST.CDS.3047).
- 2-Demethylmenaquinone 8 + Glycerol 3-phosphate -> 2-Demethylmenaquinol 8 + Dihydroxyacetone phosphate in the cytosol. glycerol-3-phosphate dehydrogenase (demethylmenaquinone-8) (EC 1.1.99.5), encoded by Aeromonas_bestiarum_S14_bc14__testmultiplegenomes.RAST.CDS.2320 or (Aeromonas_bestiarum_S14_bc14__testmultiplegenomes.RAST.CDS.3046 and Aeromonas_bestiarum_S14_bc14__testmultiplegenomes.RAST.CDS.3047).
- FAD + Glycerol 3-phosphate -> Dihydroxyacetone phosphate + FADH2 in the cytosol. glycerol 3 phosphate dehydrogenase FAD irreversible, encoded by Aeromonas_bestiarum_S14_bc14__testmultiplegenomes.RAST.CDS.3046 or Aeromonas_bestiarum_S14_bc14__testmultiplegenomes.RAST.CDS.3047 or Aeromonas_bestiarum_S14_bc14__testmultiplegenomes.RAST.CDS.2320.
- CDP-1,2-dianteisopentadecanoylglycerol (12-methyl-tetradecanoyl, anteiso-C15) + Glycerol 3-phosphate -> CMP + H+ + Phosphatidylglycerophosphate (12-methyl-tetradecanoyl, anteiso-C15) in the cytosol. anteisopentadecanoyl-CDPdiacylglycerolsn-glycerol-3-phosphate 3-phosphatidyltransferase, encoded by Aeromonas_bestiarum_S14_bc14__testmultiplegenomes.RAST.CDS.3494.
- H2O + Phosphatidylglycerophosphate (12-methyl-tetradecanoyl, anteiso-C15) -> Phosphatidylglycerol (12-methyl-tetradecanoyl, anteiso-C15) + phosphate in the cytosol. anteisopentadecanoyl-Phosphatidylglycerophosphate phosphohydrolase, encoded by Aeromonas_bestiarum_S14_bc14__testmultiplegenomes.RAST.CDS.4048 or Aeromonas_bestiarum_S14_bc14__testmultiplegenomes.RAST.CDS.3344.
- CDP-1,2-dianteisoheptadecanoylglycerol (14-methyl-hexadecanoyl, anteiso-C17) + Glycerol 3-phosphate -> CMP + H+ + Phosphatidylglycerophosphate (14-methyl-hexadecanoyl, anteiso-C17) in the cytosol. anteisoheptadecanoyl-CDPdiacylglycerolsn-glycerol-3-phosphate 3-phosphatidyltransferase, encoded by Aeromonas_bestiarum_S14_bc14__testmultiplegenomes.RAST.CDS.3494.
- H2O + Phosphatidylglycerophosphate (14-methyl-hexadecanoyl, anteiso-C17) -> Phosphatidylglycerol (14-methyl-hexadecanoyl, anteiso-C17) + phosphate in the cytosol. anteisoheptadecanoyl-Phosphatidylglycerophosphate phosphohydrolase, encoded by Aeromonas_bestiarum_S14_bc14__testmultiplegenomes.RAST.CDS.4048 or Aeromonas_bestiarum_S14_bc14__testmultiplegenomes.RAST.CDS.3344.

Subsystem: Glycerophospholipid metabolism